Organism: Poecile atricapillus. Proteins placed by automatic annotation (unreviewed entries).

Member: aldose 1-epimerase (EC 5.1.3.3). Genes: Galm (POEATR_R07482, A0A7K7QUQ5)
  alpha-D-glucose = beta-D-glucose [RHEA:10264]
  alpha-D-galactose = beta-D-galactose [RHEA:28675]
Member: hexokinase (EC 2.7.1.1); glucokinase (EC 2.7.1.2). Genes: Hk1_0 (POEATR_R04059, A0A7K7QY66), Hk3 (POEATR_R04103, A0A7K7QYF2), Hk1_1 (POEATR_R04072, A0A7K7QYI6), Hk2 (POEATR_R08618, A0A7K7R4Y9)
  D-glucose + ATP = D-glucose 6-phosphate + ADP + H(+) [RHEA:17825]
  a D-hexose + ATP = a D-hexose 6-phosphate + ADP + H(+) [RHEA:22740]
  D-fructose + ATP = D-fructose 6-phosphate + ADP + H(+) [RHEA:16125]
Member: hexokinase (EC 2.7.1.1); glucokinase (EC 2.7.1.2). Genes: Gck (POEATR_R08622, A0A7K7R6E3)
  D-glucose + ATP = D-glucose 6-phosphate + ADP + H(+) [RHEA:17825]
  a D-hexose + ATP = a D-hexose 6-phosphate + ADP + H(+) [RHEA:22740]
  D-fructose + ATP = D-fructose 6-phosphate + ADP + H(+) [RHEA:16125]
  D-mannose + ATP = D-mannose 6-phosphate + ADP + H(+) [RHEA:11028]

Pathway: hexose metabolism (carbohydrate metabolism) in Poecile atricapillus.
